3-deoxy-D-manno-octulosonate biosynthesis in Sphingobium subterraneum

Class: Carbohydrate biosynthesis. Proteins placed by automatic annotation (unreviewed entries).

Sub-pathway: 3-deoxy-D-manno-octulosonate from D-ribulose 5-phosphate
Step 2 of 3: 3-deoxy-8-phosphooctulonate synthase (EC 2.5.1.55). Genes: kdsA (FHS92_000514, A0A841IVY0)
  D-arabinose 5-phosphate + phosphoenolpyruvate + H2O = 3-deoxy-alpha-D-manno-2-octulosonate-8-phosphate + phosphate [RHEA:14053]
